Organism: Streptomyces cadmiisoli. Proteins placed by automatic annotation (unreviewed entries).

Sub-pathway: AMP from IMP
Step 1 of 2: adenylosuccinate synthase (EC 6.3.4.4). Genes: purA (DN051_18845, A0A2Z4J0Z1)
  IMP + L-aspartate + GTP = N(6)-(1,2-dicarboxyethyl)-AMP + GDP + phosphate + 2 H(+) [RHEA:15753]
Step 2 of 2: adenylosuccinate lyase (EC 4.3.2.2). Genes: DN051_32725 (A0A2Z4J6T7)
  (2S)-2-[5-amino-1-(5-phospho-beta-D-ribosyl)imidazole-4-carboxamido]succinate = 5-amino-1-(5-phospho-beta-D-ribosyl)imidazole-4-carboxamide + fumarate [RHEA:23920]
  N(6)-(1,2-dicarboxyethyl)-AMP = fumarate + AMP [RHEA:16853]

Pathway: AMP biosynthesis via de novo pathway (purine metabolism) in Streptomyces cadmiisoli.
